480035.4 (emmamglass/ProbioticsAndWomensHealth): One carbon pool by folate
Organism: Nocardia wallacei
17 reactions and 27 genes.
The model file names no subsystems; reactions are grouped by the subsystem or pathway that their identifiers have in BiGG, VMH, KEGG or MetaCyc, so a group may be only a fragment of its pathway.
Identifiers like ahg:AHOG_18395 are KEGG genes, often of other species, which seem to stand in for this genome's matching genes.

1. 5-Formyltetrahydrofolate Cyclo-Ligase, EC 6.3.3.2
   5-Formyltetrahydrofolate + ATP => ADP + Phosphate + 5-10-Methenyltetrahydrofolate  (cytosol)
   Genes: ahg:AHOG_18395 or thep:DYI95_002260 or ntp:CRH09_35455 or lpil:LIP_0154

2. Methenyltetrahydrofolate Cyclohydrolase, EC 3.5.4.9
   10-Formyltetrahydrofolate + H+ <=> 5-10-Methenyltetrahydrofolate + H2O  (cytosol)
   Genes: ntp:CRH09_16900

3. Methylenetetrahydrofolate Dehydrogenase (Nadp+), EC 1.5.1.5
   NADPH + 5-10-Methenyltetrahydrofolate <=> NADP + 5-10-Methylenetetrahydrofolate  (cytosol)
   Genes: ntp:CRH09_16900

4. 5-Methyltetrahydrofolate:Nad+ Oxidoreductase, EC 1.5.1.20
   NADH + H+ + 5-10-Methylenetetrahydrofolate <=> 5-Methyltetrahydrofolate + NAD  (cytosol)
   Genes: bbar:RHAL1_02630 or ntp:CRH09_12585

5. 5,10-methylenetetrahydrofolate reductase (FADH)-(NADP), EC 1.5.1.20
   NADPH + H+ + 5-10-Methylenetetrahydrofolate <=> NADP + 5-Methyltetrahydrofolate  (cytosol)
   Genes: bbar:RHAL1_02630 or ntp:CRH09_12585

6. N2-Formyl-N1-(5-phospho-D-ribosyl)glycinamide formyltransferase, EC 2.1.2.2
   N-Formyl-GAR + 2 H+ + Tetrahydrofolate <=> GAR + H2O + 5-10-Methenyltetrahydrofolate  (cytosol)
   Genes: ntp:CRH09_35595 or sclo:SCLO_1018390 or fra:Francci3_1020 or ssan:NX02_14290

7. 5-Formiminotetrahydrofolate ammonia-lyase (cyclizing), EC 4.3.1.4
   5-Formiminotetrahydrofolate + 2 H+ <=> NH3 + 5-10-Methenyltetrahydrofolate  (cytosol)
   Genes: lpil:LIP_0268

8. RXN-6321, EC 2.1.2.10
   H+ + 5-Formyltetrahydrofolate => H2O + 5-10-Methenyltetrahydrofolate  (cytosol)
   Genes: nja:NSJP_2075 or htr:EPV75_09235 or nsr:NS506_03244

9. 5-Formyltetrahydrofolate:L-glutamate N-formiminotransferase, EC 2.1.2.5
   L-Glutamate + 5-Formyltetrahydrofolate => N-Formyl-L-glutamate + H+ + Tetrahydrofolate  (cytosol)
   Genes: lpil:LIP_0268

10. 5,6,7,8-Tetrahydrofolate:Nadp+ Oxidoreductase, EC 1.5.1.3
   Folate + 2 NADPH + 2 H+ <=> 2 NADP + Tetrahydrofolate  (cytosol)
   Genes: ntp:CRH09_35720 or dov:DSCO28_09140 or ntp:CRH09_31775 or fia:NA23_00130 or kse:Ksed_09350

11. 5,6,7,8-tetrahydrofolate:NADP+ oxidoreductase, EC 1.5.1.3
   NADP + Tetrahydrofolate <=> NADPH + H+ + Dihydrofolate  (cytosol)
   Genes: ntp:CRH09_35720 or dov:DSCO28_09140 or ntp:CRH09_31775 or fia:NA23_00130 or kse:Ksed_09350

12. Dihydrofolate:NAD+ oxidoreductase, EC 1.5.1.3
   Dihydrofolate + NAD <=> NADH + H+ + Folate  (cytosol)
   Genes: ntp:CRH09_35720 or dov:DSCO28_09140 or ntp:CRH09_31775 or fia:NA23_00130 or kse:Ksed_09350

13. 5,6,7,8-Tetrahydrofolate:NAD+ oxidoreductase, EC 1.5.1.3
   2 NAD + Tetrahydrofolate <=> 2 NADH + 2 H+ + Folate  (cytosol)
   Genes: ntp:CRH09_35720 or dov:DSCO28_09140 or ntp:CRH09_31775 or fia:NA23_00130 or kse:Ksed_09350

14. Dihydrofolate:NADP+ oxidoreductase, EC 1.5.1.3
   NADP + Dihydrofolate <=> NADPH + H+ + Folate  (cytosol)
   Genes: ntp:CRH09_35720 or dov:DSCO28_09140 or ntp:CRH09_31775 or fia:NA23_00130 or kse:Ksed_09350

15. 5,6,7,8-Tetrahydrofolate:NAD+ oxidoreductase, EC 1.5.1.3
   NADH + H+ + Dihydrofolate <=> NAD + Tetrahydrofolate  (cytosol)
   Genes: ntp:CRH09_35720 or dov:DSCO28_09140 or ntp:CRH09_31775 or fia:NA23_00130 or kse:Ksed_09350

16. 10-Formyltetrahydrofolate:L-methionyl-tRNA N-formyltransferase, EC 2.1.2.9
   L-Methionyl-tRNA + 10-Formyltetrahydrofolate <=> N-Formylmethionyl-tRNA + H+ + Tetrahydrofolate  (cytosol)
   Genes: thep:DYI95_004580 or tmr:Tmar_0918 or dsw:QR90_09510 or ean:Eab7_1776 or nno:NONO_c08630 or ntp:CRH09_22400

17. Formate--Tetrahydrofolate Ligase, EC 6.3.4.3
   ATP + Formate + Tetrahydrofolate <=> ADP + Phosphate + 10-Formyltetrahydrofolate  (cytosol)
   Genes: asac:ATHSA_0965